Organism: Bursaphelenchus okinawaensis. Proteins placed by automatic annotation (unreviewed entries).

Sub-pathway: UDP-alpha-D-xylose from UDP-alpha-D-glucuronate
Step 1 of 1: UDP-glucuronate decarboxylase (EC 4.1.1.35). Genes: BOKJ2_LOCUS13250 (A0A811LL32)
  UDP-alpha-D-glucuronate + H(+) = UDP-alpha-D-xylose + CO2 [RHEA:23916]

Pathway: UDP-alpha-D-xylose biosynthesis (nucleotide-sugar biosynthesis) in Bursaphelenchus okinawaensis.
